Arginine biosynthesis in Schizosaccharomyces pombe
Subsystem of ecModel_batch (Yeast-Species-GEMs, ec_Schizosaccharomyces_pombe_GEM), a genome-scale metabolic model of Schizosaccharomyces pombe. It holds 34 reactions and 14 genes.

- (N(omega)-L-arginino)succinic acid -> fumarate + L-arginine in the cytoplasm. argininosuccinate lyase (EC 4.3.2.1), encoded by ARG4.
- fumarate + L-arginine -> (N(omega)-L-arginino)succinic acid in the cytoplasm. argininosuccinate lyase (reversible) (EC 4.3.2.1), encoded by ARG4.
- (N(omega)-L-arginino)succinic acid + AMP + diphosphate + H+ + 1.6101e-05 prot_O94354 -> ATP + L-aspartate + L-citrulline in the cytoplasm. argininosuccinate synthase (reversible) (No1), encoded by ARG1.
- ATP + L-aspartate + L-citrulline + 1.6101e-05 prot_O94354 -> (N(omega)-L-arginino)succinic acid + AMP + diphosphate + H+ in the cytoplasm. argininosuccinate synthase (No1), encoded by ARG1.
- 2-oxoglutarate + L-aspartate -> pmet_r_0216 in the cytoplasm. aspartate transaminase (arm), encoded by AAT2 or AAT1.
- pmet_r_0216 + 8.6266e-07 prot_O42652 -> L-glutamate + oxaloacetate in the cytoplasm. aspartate transaminase (No1), encoded by AAT2.
- H2O + L-glutamate + NAD + 1.1574e-05 prot_Q9USN5 -> 2-oxoglutarate + ammonium + H+ + NADH in the cytoplasm. glutamate dehydrogenase (NAD) (No1), encoded by GDH2.
- 2-oxoglutarate + ammonium + H+ + NADPH + 1.8884e-08 prot_P78804 -> H2O + L-glutamate + NADP(+) in the cytoplasm. glutamate dehydrogenase (NADP) (No1), encoded by GDH3.
- ammonium + ATP + L-glutamate + 3.9124e-05 prot_Q09179 -> ADP + H+ + L-glutamine + phosphate in the cytoplasm. glutamine synthetase (No1), encoded by GLN1.
- L-glutamate + oxaloacetate -> pmet_r_0216_REV in the cytoplasm. aspartate transaminase (reversible) (arm), encoded by AAT2 or AAT1.
- 4.8393e-07 prot_O42652 + pmet_r_0216_REV -> 2-oxoglutarate + L-aspartate in the cytoplasm. aspartate transaminase (reversible) (No1), encoded by AAT2.
- 2-oxoglutarate + erythro-4-hydroxy-L-glutamic acid + 8.6266e-07 prot_O42652 -> 4-hydroxy-2-oxoglutarate + L-glutamate in the cytoplasm. L-erythro-4-hydroxyglutamate:2-oxoglutarate aminotransferase (No1), encoded by AAT2.
- 4.8393e-07 prot_O94320 + pmet_r_0216_REV -> 2-oxoglutarate + L-aspartate in the cytoplasm. aspartate transaminase (reversible) (No2), encoded by AAT1.
- pmet_r_0216 + 8.6266e-07 prot_O94320 -> L-glutamate + oxaloacetate in the cytoplasm. aspartate transaminase (No2), encoded by AAT1.
- H2O + L-arginine + 5.1728e-07 prot_Q10066 -> ornithine + urea in the cytoplasm. arginase (No1), encoded by CAR1.
- carbamoyl phosphate + ornithine + 1.4854e-06 prot_P31317 -> H+ + L-citrulline + phosphate in the cytoplasm. ornithine carbamoyltransferase (No1), encoded by ARG3.
- ATP [mitochondrion] + N-acetyl-L-glutamate [mitochondrion] + 3.6075e-05 prot_P31318 [cytoplasm] -> ADP [mitochondrion] + N-acetyl-L-gamma-glutamyl phosphate [mitochondrion]. acetylglutamate kinase (No1), encoded by ARG5,6.
- H+ [mitochondrion] + N-acetyl-L-gamma-glutamyl phosphate [mitochondrion] + NADPH [mitochondrion] + 3.6075e-05 prot_P31318 [cytoplasm] -> 2-acetamido-5-oxopentanoate [mitochondrion] + NADP(+) [mitochondrion] + phosphate [mitochondrion]. N-acetyl-g-glutamyl-phosphate reductase (No1), encoded by ARG5,6.
- 2-acetamido-5-oxopentanoate [mitochondrion] + L-glutamate [mitochondrion] + 1.917e-06 prot_O74548 [cytoplasm] -> 2-oxoglutarate [mitochondrion] + N(2)-acetyl-L-ornithine [mitochondrion]. acteylornithine transaminase (No1), encoded by ARG8.
- 2-oxoglutarate [mitochondrion] + L-alanine [mitochondrion] + 4.5612e-05 prot_Q10334 [cytoplasm] -> L-glutamate [mitochondrion] + pyruvate [mitochondrion]. L-alanine transaminase (No1), encoded by ALT1.
- L-glutamate [mitochondrion] + oxaloacetate [mitochondrion] + 4.8393e-07 prot_O94320 [cytoplasm] -> 2-oxoglutarate [mitochondrion] + L-aspartate [mitochondrion]. aspartate transaminase (No1), encoded by AAT1.
- 2-oxoglutarate [mitochondrion] + erythro-4-hydroxy-L-glutamic acid [mitochondrion] + 8.6266e-07 prot_O94320 [cytoplasm] -> 4-hydroxy-2-oxoglutarate [mitochondrion] + L-glutamate [mitochondrion]. L-erythro-4-hydroxyglutamate:2-oxoglutarate aminotransferase (No1), encoded by AAT1.
- acetyl-CoA + L-glutamate -> pmet_r_0761 in the mitochondrion. N-acteylglutamate synthase (arm), encoded by ARG2 or ARG7.
- pmet_r_0761 [mitochondrion] + 1.1273e-06 prot_O94330 [cytoplasm] -> CoA [mitochondrion] + H+ [mitochondrion] + N-acetyl-L-glutamate [mitochondrion]. N-acteylglutamate synthase (No1), encoded by ARG2.
- CoA + H+ + N-acetyl-L-glutamate -> pmet_r_0761_REV in the mitochondrion. N-acteylglutamate synthase (reversible) (arm), encoded by ARG2 or ARG7.
- 1.1273e-06 prot_O94330 [cytoplasm] + pmet_r_0761_REV [mitochondrion] -> acetyl-CoA [mitochondrion] + L-glutamate [mitochondrion]. N-acteylglutamate synthase (reversible) (No1), encoded by ARG2.
- L-glutamate [mitochondrion] + N(2)-acetyl-L-ornithine [mitochondrion] + 1.1273e-06 prot_O94346 [cytoplasm] -> N-acetyl-L-glutamate [mitochondrion] + ornithine [mitochondrion]. ornithine transacetylase (No1), encoded by ARG7.
- L-glutamate [mitochondrion] + pyruvate [mitochondrion] + 3.215e-05 prot_Q10334 [cytoplasm] -> 2-oxoglutarate [mitochondrion] + L-alanine [mitochondrion]. L-alanine transaminase (reversible) (No1), encoded by ALT1.
- 1.1273e-06 prot_O94346 [cytoplasm] + pmet_r_0761_REV [mitochondrion] -> acetyl-CoA [mitochondrion] + L-glutamate [mitochondrion]. N-acteylglutamate synthase (reversible) (No2), encoded by ARG7.
- pmet_r_0761 [mitochondrion] + 1.1273e-06 prot_O94346 [cytoplasm] -> CoA [mitochondrion] + H+ [mitochondrion] + N-acetyl-L-glutamate [mitochondrion]. N-acteylglutamate synthase (No2), encoded by ARG7.
- 2-oxoglutarate [peroxisome] + L-aspartate [peroxisome] + 8.6266e-07 prot_O42652 [cytoplasm] -> L-glutamate [peroxisome] + oxaloacetate [peroxisome]. aspartate transaminase (No1), encoded by AAT2.
- 3-(4-hydroxyphenyl)pyruvate [peroxisome] + L-glutamate [peroxisome] + 1.9841e-05 prot_O42652 [cytoplasm] -> 2-oxoglutarate [peroxisome] + L-tyrosine [peroxisome]. tyrosine transaminase (No1), encoded by AAT2.
- 2-oxoglutarate [peroxisome] + erythro-4-hydroxy-L-glutamic acid [peroxisome] + 8.6266e-07 prot_O42652 [cytoplasm] -> 4-hydroxy-2-oxoglutarate [peroxisome] + L-glutamate [peroxisome]. L-erythro-4-hydroxyglutamate:2-oxoglutarate aminotransferase (No1), encoded by AAT2.
- L-glutamate [peroxisome] + oxaloacetate [peroxisome] + 4.8393e-07 prot_O42652 [cytoplasm] -> 2-oxoglutarate [peroxisome] + L-aspartate [peroxisome]. aspartate transaminase (reversible) (No1), encoded by AAT2.